Organism: Niveispirillum cyanobacteriorum TH16, genome GCF_002868735.1 (Alphaproteobacteria); 2 of 27 orthologous groups of one pathway present.

- PilF, Type IV pilus assembly pilotin PilF, contains TPR repeats (COG3063): C0V82_RS16620 (WP_102113597.1, 641 aa), C0V82_RS17050 (WP_102113670.1, 607 aa), C0V82_RS22295 (WP_245924309.1, 916 aa), C0V82_RS22630 (WP_102114707.1, 855 aa)
- PilJ, PilJ domain of type IV pilus chemoreceptor PilJ (COG6004): C0V82_RS24875 (WP_158660191.1, 388 aa)
Not found in this genome: EpsS (COG6003), FimT (COG4970), GspC (COG3031), GspD (COG1450), GspE (COG2804), GspF (COG1459), GspL (COG4972), GspM (COG3166), GspN (COG6001), GspO (COG1989), GspO (COG2165), GspS (COG6002), ComE (COG4796), PulJ (COG4795), PilO (COG3167), FimV (COG3170), PilA (COG4969), PilE (COG4968), PilT (COG2805), PilV (COG4967), PilW (COG4966), PilX (COG4726), PilY1 (COG3419), PilX2 (COG6006), PilY2 (COG6005)

Pathway or system: Type II secretion/Type IV pili.
